Organism: Xaviernesmea oryzae. Proteins placed by automatic annotation (unreviewed entries).

Member: anhydro-N-acetylmuramic acid kinase (EC 2.7.1.170). Genes: anmK (BJF93_09230, A0A1Q9AWF4)
  1,6-anhydro-N-acetyl-beta-muramate + ATP + H2O = N-acetyl-D-muramate 6-phosphate + ADP + H(+) [RHEA:24952]

Pathway: peptidoglycan recycling (cell wall biogenesis) in Xaviernesmea oryzae.
